# Glutathione metabolism - Kurthia zopfii
KEGG pathway kzo00480
Organism: Kurthia zopfii (Prokaryotes > Bacteria > Bacilli > Kurthia)
Genes are placed on KEGG's reference pathway by orthology. The organism may not use every step.
Class: Metabolism > Metabolism of other amino acids

## Reactions
Glutathione => Glutathione disulfide. Hydrogen peroxide + 2 Glutathione <=> Glutathione disulfide + 2 H2O (R00274, EC 1.11.1.9). Catalysed by glutathione peroxidase: bsaA (NCTC404_01631).
Cys-Gly => Glycine + L-Cysteine. Cys-Gly + H2O <=> L-Cysteine + Glycine (R00899, EC 3.4.11.1). Catalysed by leucyl aminopeptidase: pepA (NCTC404_03024).
R-S-Cysteinylglycine => S-Substituted L-cysteine + Glycine. R-S-Cysteinylglycine + H2O <=> S-Substituted L-cysteine + Glycine (R04951, EC 3.4.11.1). Catalysed by leucyl aminopeptidase: pepA.
NADP+ => NADPH. Isocitrate + NADP+ <=> 2-Oxoglutarate + CO2 + NADPH + H+ (R00267, EC 1.1.1.42). Catalysed by isocitrate dehydrogenase: icd (NCTC404_02839).
